Gordonia terrae DSM 43249

Carbohydrate-active enzymes of this genome, by CAZy family (locus or protein name [GenBank protein]).
Taxonomy ID: 2055
Lineage: cellular organisms; Bacteria; Bacillati; Actinomycetota; Actinomycetes; Mycobacteriales; Gordoniaceae; Gordonia
Glycoside Hydrolases (GH) in 37 proteins; GlycosylTransferases (GT) in 69 proteins; Carbohydrate Esterases (CE) in 7 proteins; Carbohydrate-Binding Modules (CBM) in 3 proteins

GH1 (1): RVF85_10430 [WYY14535.1]
GH3 (2): RVF85_14510 [WYY10026.1]; RVF85_20500 [WYY11138.1]
GH13 (3): RVF85_07585 [WYY13454.1]; RVF85_07940 [WYY13517.1]; RVF85_02790 (TreY) [WYY12576.1]
GH15 (2): RVF85_01810 [WYY12399.1]; RVF85_22155 [WYY14653.1]
GH16 (3): RVF85_21335 [WYY11292.1]; RVF85_23235 [WYY14669.1]; RVF85_15700 [WYY10253.1]
GH26 (1): RVF85_07615 [WYY13459.1]
GH39 (2): RVF85_24630 [WYY11908.1]; RVF85_11765 [WYY14222.1]
GH43 (1): RVF85_00705 [WYY12191.1]
GH57 (1): RVF85_01250 [WYY12292.1]
GH63 (1): RVF85_18560 [WYY10774.1]
GH65 (1): RVF85_10260 [WYY13949.1]
GH76 (1): RVF85_12100 [WYY14288.1]
GH77 (1): RVF85_25255 (MalQ) [WYY14687.1]
GH79 (1): RVF85_11825 [WYY14234.1]
GH178 (1): RVF85_23485 [WYY11691.1]
GH183 (3): RVF85_20590 [WYY11156.1]; RVF85_07200 [WYY13385.1]; RVF85_19655 [WYY10978.1]
GHnc (9): RVF85_10240 [WYY14533.1]; RVF85_20910 [WYY11215.1]; RVF85_13975 [WYY09929.1]; RVF85_18270 [WYY10719.1]; RVF85_00820 [WYY12213.1]; RVF85_08390 [WYY13597.1]; RVF85_09850 [WYY13874.1]; RVF85_12685 [WYY14557.1]; RVF85_11340 [WYY14145.1]
GT1 (6): RVF85_08260 [WYY14511.1]; RVF85_14940 [WYY10110.1]; RVF85_08240 [WYY13571.1]; RVF85_06735 [WYY13300.1]; RVF85_12760 [WYY14408.1]; RVF85_08255 [WYY13574.1]
GT2 (21): RVF85_14985 [WYY10119.1]; RVF85_11865 [WYY14242.1]; RVF85_23230 [WYY14668.1]; RVF85_12695 [WYY14396.1]; RVF85_08430 [WYY13605.1]; RVF85_23240 [WYY11645.1]; RVF85_11805 [WYY14230.1]; RVF85_23220 [WYY14667.1]; RVF85_23940 (MftF) [WYY11776.1]; RVF85_14065 [WYY09946.1]; RVF85_03285 [WYY12669.1]; RVF85_07625 [WYY13461.1]; RVF85_05320 [WYY13044.1]; RVF85_16650 [WYY10426.1]; RVF85_16355 [WYY10372.1]; RVF85_08265 [WYY13575.1]; RVF85_14990 [WYY10120.1]; RVF85_11725 [WYY14214.1]; RVF85_18305 [WYY10726.1]; RVF85_19995 [WYY11044.1]; RVF85_18265 [WYY10718.1]
GT4 (18): RVF85_02455 [WYY12517.1]; RVF85_12660 (MshA) [WYY14390.1]; RVF85_24620 [WYY11906.1]; RVF85_12270 [WYY14318.1]; RVF85_11790 [WYY14227.1]; RVF85_24635 [WYY11909.1]; RVF85_11720 [WYY14213.1]; RVF85_23475 [WYY11689.1]; RVF85_11710 [WYY14211.1]; RVF85_24645 (fragment) [WYY14679.1]; RVF85_05130 [WYY14475.1]; RVF85_18300 [WYY10725.1]; RVF85_06285 [WYY13222.1]; RVF85_07845 [WYY13499.1]; RVF85_01060 (GlgA) [WYY12257.1]; RVF85_20440 [WYY11127.1]; RVF85_01245 [WYY12291.1]; RVF85_21705 [WYY11360.1]
GT20 (1): RVF85_14190 [WYY09967.1]
GT28 (1): RVF85_02605 (MurG) [WYY12545.1]
GT35 (1): RVF85_05455 (GlgP) [WYY13068.1]
GT39 (1): RVF85_10300 [WYY13957.1]
GT51 (2): RVF85_15320 [WYY10181.1]; RVF85_19015 [WYY10856.1]
GT53 (5): RVF85_16565 [WYY10410.1]; RVF85_16555 [WYY10408.1]; RVF85_16570 [WYY10411.1]; RVF85_16585 [WYY10414.1]; RVF85_16590 [WYY10415.1]
GT81 (1): RVF85_01040 [WYY12253.1]
GT85 (1): RVF85_16505 [WYY10398.1]
GT87 (4): RVF85_06315 [WYY13228.1]; RVF85_02495 (fragment) [WYY14442.1]; RVF85_15875 [WYY10287.1]; RVF85_05235 [WYY13028.1]
GT89 (1): RVF85_16635 (ZomB) [WYY10424.1]
GT119 (2): RVF85_17950 [WYY10659.1]; RVF85_02600 (FtsW) [WYY12544.1]
GTnc (4): RVF85_21695 [WYY11358.1]; RVF85_16660 [WYY10428.1]; RVF85_03280 [WYY12668.1]; RVF85_11795 (fragment) [WYY14228.1]
CE1 (2): RVF85_16625 [WYY10422.1]; RVF85_09705 [WYY13846.1]
CE5 (1): RVF85_21145 [WYY11258.1]
CE14 (2): RVF85_00955 (MshB) [WYY12239.1]; RVF85_09505 (McA) [WYY13809.1]
CEnc (2): RVF85_16630 [WYY10423.1]; RVF85_23825 [WYY11755.1]
CBM48+GH13 (3): RVF85_07945 (GlgB) [WYY13518.1]; RVF85_02795 (GlgX) [WYY12577.1]; RVF85_02740 (TreZ) [WYY14448.1]